# Arginine biosynthesis - Shewanella mesophila
KEGG pathway smes00220
Organism: Shewanella mesophila (Prokaryotes > Bacteria > other Gammaproteobacteria > Shewanella)
Genes are placed on KEGG's reference pathway by orthology. The organism may not use every step.
Only part of this genome's gene assignments is listed here.
Class: Metabolism > Amino acid metabolism

Arginine biosynthesis, ornithine => arginine (module M00844, complete in this genome)
(1) Carbamoyl phosphate + L-Ornithine => L-Citrulline. Carbamoyl phosphate + L-Ornithine <=> Orthophosphate + L-Citrulline (R01398, EC 2.1.3.3). Catalysed by ornithine carbamoyltransferase: K0I73_00985.
(2) L-Citrulline + L-Aspartate => N-(L-Arginino)succinate. ATP + L-Citrulline + L-Aspartate <=> AMP + Diphosphate + N-(L-Arginino)succinate (R01954, EC 6.3.4.5). Catalysed by argininosuccinate synthase: K0I73_00990.
(3) N-(L-Arginino)succinate => L-Arginine + Fumarate. N-(L-Arginino)succinate <=> Fumarate + L-Arginine (R01086, EC 4.3.2.1). Catalysed by argininosuccinate lyase: argH (K0I73_00995).

Arginine biosynthesis, glutamate => acetylcitrulline => arginine (module M00845, partly present)
(1) L-Glutamate => N-Acetyl-L-glutamate. Acetyl-CoA + L-Glutamate <=> CoA + N-Acetyl-L-glutamate (R00259, EC 2.3.1.1). Catalysed by amino-acid N-acetyltransferase: argA (K0I73_16940).
(2) N-Acetyl-L-glutamate => N-Acetyl-L-glutamate 5-phosphate. ATP + N-Acetyl-L-glutamate <=> ADP + N-Acetyl-L-glutamate 5-phosphate (R02649, EC 2.7.2.8). Catalysed by acetylglutamate kinase: argB (K0I73_00980).
(3) N-Acetyl-L-glutamate 5-phosphate => N-Acetyl-L-glutamate 5-semialdehyde. N-Acetyl-L-glutamate 5-semialdehyde + Orthophosphate + NADP+ <=> N-Acetyl-L-glutamate 5-phosphate + NADPH + H+ (R03443, EC 1.2.1.38). Catalysed by N-acetyl-gamma-glutamyl-phosphate reductase: argC (K0I73_00975).
(4) N-Acetyl-L-glutamate 5-semialdehyde => N-Acetylornithine. N-Acetylornithine + 2-Oxoglutarate <=> N-Acetyl-L-glutamate 5-semialdehyde + L-Glutamate (R02283, EC 2.6.1.11). Catalysed by acetylornithine/N-succinyldiaminopimelate aminotransferase: K0I73_03190.
(5) N-Acetylornithine + Carbamoyl phosphate => N-Acetyl-L-citrulline. Reaction R07245.
(6) N-Acetyl-L-citrulline => L-Citrulline. Reaction R09107.
(7) L-Citrulline + L-Aspartate => N-(L-Arginino)succinate. Reaction R01954 (K0I73_00990), as in step 2 of module M00844.
(8) N-(L-Arginino)succinate => L-Arginine + Fumarate. Reaction R01086 (argH), as in step 3 of module M00844.

Ornithine-ammonia cycle (module M00978, partly present)
(1) Ammonia => L-Glutamine. ATP + L-Glutamate + Ammonia <=> ADP + Orthophosphate + L-Glutamine (R00253, EC 6.3.1.2). Catalysed by glutamine synthetase: K0I73_14320, glnA (K0I73_17465).
(2) L-Glutamine => Carbamoyl phosphate. 2 ATP + L-Glutamine + HCO3- + H2O <=> 2 ADP + Orthophosphate + L-Glutamate + Carbamoyl phosphate (R00575, EC 6.3.5.5). Catalysed by carbamoyl-phosphate synthase large subunit: carB (K0I73_05245); carbamoyl-phosphate synthase small subunit: carA (K0I73_05240).
(3) Carbamoyl phosphate => L-Citrulline. Reaction R01398 (K0I73_00985), as in step 1 of module M00844.
(4) L-Citrulline => N-(L-Arginino)succinate. Reaction R01954 (K0I73_00990), as in step 2 of module M00844.
(5) N-(L-Arginino)succinate => L-Arginine. Reaction R01086 (argH), as in step 3 of module M00844.
(6) L-Arginine => CO2 + Ammonia. Reaction R13308.

Further reactions
- L-Glutamate <=> Ammonia. L-Glutamate + NAD+ + H2O <=> 2-Oxoglutarate + Ammonia + NADH + H+ (R00243, EC 1.4.1.2). Catalysed by glutamate dehydrogenase: K0I73_08405.
- L-Glutamine => Ammonia. L-Glutamine + H2O <=> L-Glutamate + Ammonia (R00256, EC 3.5.1.2, 6.3.5.5). Catalysed by glutaminase: glsB (K0I73_13565); carbamoyl-phosphate synthase large subunit: carB; carbamoyl-phosphate synthase small subunit: carA.
- 2-Oxoglutarate => L-Glutamate. L-Alanine + 2-Oxoglutarate <=> Pyruvate + L-Glutamate (R00258, EC 2.6.1.2). Catalysed by alanine-synthesizing transaminase: K0I73_09760.
- 2-Oxoglutarate => L-Glutamate. L-Aspartate + 2-Oxoglutarate <=> Oxaloacetate + L-Glutamate (R00355, EC 2.6.1.1). Catalysed by aspartate aminotransferase: K0I73_09200.

Modules complete in this genome
- Arginine biosynthesis, ornithine => arginine (M00844)
